4-amino-4-deoxy-alpha-L-arabinose undecaprenyl phosphate biosynthesis in Yersinia enterocolitica subsp. palearctica Y11

Class: Glycolipid biosynthesis. Proteins placed by automatic annotation (unreviewed entries).

Sub-pathway: 4-amino-4-deoxy-alpha-L-arabinose undecaprenyl phosphate from UDP-4-deoxy-4-formamido-beta-L-arabinose and undecaprenyl phosphate
Step 1 of 2: undecaprenyl-phosphate 4-deoxy-4-formamido-L-arabinose transferase (EC 2.4.2.53). Genes: arnC (Y11_07991, A0A0H3NS18)
  UDP-4-deoxy-4-formamido-beta-L-arabinose + di-trans,octa-cis-undecaprenyl phosphate = 4-deoxy-4-formamido-alpha-L-arabinopyranosyl di-trans,octa-cis-undecaprenyl phosphate + UDP [RHEA:27722]
Step 2 of 2: 4-deoxy-4-formamido-L-arabinose-phosphoundecaprenol deformylase (EC 3.5.1.n3). Genes: arnD (Y11_08011, A0A0H3NQ98)
  4-deoxy-4-formamido-alpha-L-arabinopyranosyl di-trans,octa-cis-undecaprenyl phosphate + H2O = 4-amino-4-deoxy-alpha-L-arabinopyranosyl di-trans,octa-cis-undecaprenyl phosphate + formate [RHEA:27734]
